# Amino acid metabolism > shikimate group amino acid biosynthesis > tryptophan

Organism: Arabidopsis thaliana
Source: MapMan bin assignment (MapMan store resource 532)

Amino acid metabolism > shikimate group amino acid biosynthesis > tryptophan > anthranilate synthase heterodimer (9):
AT1G24807, AT1G25083, ASA2, ASA1, ASB1, AT3G55870, AT1G25155, AT1G24909, AT5G57890

Amino acid metabolism > shikimate group amino acid biosynthesis > tryptophan > anthranilate phosphoribosyltransferase (1):
TRP1

Amino acid metabolism > shikimate group amino acid biosynthesis > tryptophan > phosphoribosyanthranilate isomerase (3):
- PAI2 (phosphoribosylanthranilate isomerase 2)
- PAI3 (phosphoribosylanthranilate isomerase 3)
- PAI1 (phosphoribosylanthranilate isomerase 1)

Amino acid metabolism > shikimate group amino acid biosynthesis > tryptophan > indole-3-glycerol phosphate synthase (2):
- AT2G04400 (Aldolase-type TIM barrel family protein)
- AT5G48220 (Aldolase-type TIM barrel family protein)

Amino acid metabolism > shikimate group amino acid biosynthesis > tryptophan > tryptophan synthase heterodimer (4):
- AT4G02610 (Aldolase-type TIM barrel family protein)
- TSB1 (tryptophan synthase beta-subunit 1)
- TSB2 (tryptophan synthase beta-subunit 2)
- TSA1

Identifier: 4.5.3
Parent bin: Amino acid metabolism > shikimate group amino acid biosynthesis
Child terms with annotated genes: Amino acid metabolism > shikimate group amino acid biosynthesis > tryptophan > anthranilate synthase heterodimer (9); Amino acid metabolism > shikimate group amino acid biosynthesis > tryptophan > anthranilate phosphoribosyltransferase (1); Amino acid metabolism > shikimate group amino acid biosynthesis > tryptophan > phosphoribosyanthranilate isomerase (3); Amino acid metabolism > shikimate group amino acid biosynthesis > tryptophan > indole-3-glycerol phosphate synthase (2); Amino acid metabolism > shikimate group amino acid biosynthesis > tryptophan > tryptophan synthase heterodimer (4)
